L-arginine biosynthesis in Baekduia soli

Class: Amino-acid biosynthesis. Proteins placed by automatic annotation (unreviewed entries).

Sub-pathway: N(2)-acetyl-L-ornithine from L-glutamate
Step 1 of 4: amino-acid N-acetyltransferase (EC 2.3.1.1); glutamate N-acetyltransferase (EC 2.3.1.35). Genes: argJ (FSW04_15440, A0A5B8U755)
  L-glutamate + acetyl-CoA = N-acetyl-L-glutamate + CoA + H(+) [RHEA:24292]
  N(2)-acetyl-L-ornithine + L-glutamate = N-acetyl-L-glutamate + L-ornithine [RHEA:15349]
Step 2 of 4: acetylglutamate kinase (EC 2.7.2.8). Genes: argB (FSW04_15445, A0A5B8UCA4)
  N-acetyl-L-glutamate + ATP = N-acetyl-L-glutamyl 5-phosphate + ADP [RHEA:14629]
Step 3 of 4: N-acetyl-gamma-glutamyl-phosphate reductase (EC 1.2.1.38). Genes: argC (FSW04_15435, A0A5B8U6R7)
  N-acetyl-L-glutamate 5-semialdehyde + phosphate + NADP(+) = N-acetyl-L-glutamyl 5-phosphate + NADPH + H(+) [RHEA:21588]

Sub-pathway: carbamoyl phosphate from bicarbonate
Step 1 of 1: carbamoyl-phosphate synthase (glutamine-hydrolyzing) (EC 6.3.5.5). Genes: carA (FSW04_15935, A0A5B8U7Y2)
  hydrogencarbonate + L-glutamine + 2 ATP + H2O = carbamoyl phosphate + L-glutamate + 2 ADP + phosphate + 2 H(+) [RHEA:18633]
  L-glutamine + H2O = L-glutamate + NH4(+) [RHEA:15889]

Sub-pathway: L-arginine from L-ornithine and carbamoyl phosphate
Step 2 of 3: argininosuccinate synthase (EC 6.3.4.5). Genes: argG (FSW04_15455, A0A5B8U825)
  L-citrulline + L-aspartate + ATP = 2-(N(omega)-L-arginino)succinate + AMP + diphosphate + H(+) [RHEA:10932]
Step 3 of 3: argininosuccinate lyase (EC 4.3.2.1). Genes: argH (FSW04_17370, A0A5B8UCQ9)
  2-(N(omega)-L-arginino)succinate = fumarate + L-arginine [RHEA:24020]
